Organism: Micromonospora deserti. Proteins placed by automatic annotation (unreviewed entries).

Sub-pathway: sirohydrochlorin from precorrin-2
Step 1 of 1: precorrin-2 dehydrogenase (EC 1.3.1.76). Genes: cobA (C1I99_15960, A0A2W2DWJ8)
  precorrin-2 + NAD(+) = sirohydrochlorin + NADH + 2 H(+) [RHEA:15613]

Pathway: siroheme biosynthesis (porphyrin-containing compound metabolism) in Micromonospora deserti.
